L-phenylalanine biosynthesis in Pedobacter africanus

Class: Amino-acid biosynthesis. Proteins placed by automatic annotation (unreviewed entries).

Sub-pathway: phenylpyruvate from prephenate
Step 1 of 1: prephenate dehydratase (EC 4.2.1.51). Genes: SAMN04488524_4340 (A0A1W2E0X3)
  prephenate + H(+) = 3-phenylpyruvate + CO2 + H2O [RHEA:21648]
